# Nucleotide metabolism > purines > phosphotransfers

Organism: Marchantia polymorpha
Source: MapMan bin assignment (MapMan store resource 538)

Nucleotide metabolism > purines > phosphotransfers > adenylate kinase (3):
- mapoly0019s0102
- mapoly0010s0027
- mapoly0139s0019

Nucleotide metabolism > purines > phosphotransfers > guanylate kinase (2):
mapoly0030s0077, mapoly0103s0074

Identifier: 6.1.4
Parent bin: Nucleotide metabolism > purines
Child terms with annotated genes: Nucleotide metabolism > purines > phosphotransfers > adenylate kinase (3); Nucleotide metabolism > purines > phosphotransfers > guanylate kinase (2)
